Organism: Mucor plumbeus. Proteins placed by automatic annotation (unreviewed entries).

Sub-pathway: L-homoserine from L-aspartate
Step 3 of 3: homoserine dehydrogenase (EC 1.1.1.3). Genes: INT46_009199 (A0A8H7UXW5), INT46_011015 (A0A8H7UZ61)
  L-homoserine + NADP(+) = L-aspartate 4-semialdehyde + NADPH + H(+) [RHEA:15761]

Not placed at a step:
Other members. Genes: INT46_004385 (A0A8H7RAA7), INT46_000249 (A0A8H7V7B5)

Pathway: L-methionine biosynthesis via de novo pathway (amino-acid biosynthesis) in Mucor plumbeus.
